Organism: Ceratocystis platani. Proteins placed by automatic annotation (unreviewed entries).

Sub-pathway: chorismate from D-erythrose 4-phosphate and phosphoenolpyruvate
Step 1 of 7: 3-deoxy-7-phosphoheptulonate synthase (EC 2.5.1.54). Genes: aro-8 (CFO_g2498, A0A0F8CWV7)
  D-erythrose 4-phosphate + phosphoenolpyruvate + H2O = 7-phospho-2-dehydro-3-deoxy-D-arabino-heptonate + phosphate [RHEA:14717]
Step 6 of 7: 3-phosphoshikimate 1-carboxyvinyltransferase (EC 2.5.1.19); 3-dehydroquinate synthase (EC 4.2.3.4); 3-dehydroquinate dehydratase (EC 4.2.1.10); shikimate dehydrogenase (NADP(+)) (EC 1.1.1.25); shikimate kinase (EC 2.7.1.71). Genes: CFO_g4511 (A0A0F8DAP2)
  3-phosphoshikimate + phosphoenolpyruvate = 5-O-(1-carboxyvinyl)-3-phosphoshikimate + phosphate [RHEA:21256]
  7-phospho-2-dehydro-3-deoxy-D-arabino-heptonate = 3-dehydroquinate + phosphate [RHEA:21968]
  3-dehydroquinate = 3-dehydroshikimate + H2O [RHEA:21096]
  shikimate + NADP(+) = 3-dehydroshikimate + NADPH + H(+) [RHEA:17737]
  shikimate + ATP = 3-phosphoshikimate + ADP + H(+) [RHEA:13121]

Not placed at a step:
Other members. Genes: aro-2 (CFO_g3593, A0A0F8CTM5)

Pathway: chorismate biosynthesis (metabolic intermediate biosynthesis) in Ceratocystis platani.
